Organism: Canis lupus familiaris

Receptors in cell-cell communication lists:
PDPN (Podoplanin): listed by ConnectomeDB2025; inferred from the human pair; PMID 17616532, 25458834

Ligand: CLEC1B